Organism: Arthrobacter cupressi. Proteins placed by automatic annotation (unreviewed entries).

Sub-pathway: (4-hydroxyphenyl)pyruvate from prephenate (NAD(+) route)
Step 1 of 1: prephenate dehydrogenase (EC 1.3.1.12). Genes: SAMN05216555_11428 (A0A1G8VH42)
  prephenate + NAD(+) = 3-(4-hydroxyphenyl)pyruvate + CO2 + NADH [RHEA:13869]

Pathway: L-tyrosine biosynthesis (amino-acid biosynthesis) in Arthrobacter cupressi.
